IMP biosynthesis via salvage pathway in Paenibacillus glucanolyticus

Class: Purine metabolism. Proteins placed by automatic annotation (unreviewed entries).

Sub-pathway: IMP from hypoxanthine
Step 1 of 1: hypoxanthine phosphoribosyltransferase (EC 2.4.2.8). Genes: AWU65_10130 (A0A163IZH2)
  GMP + diphosphate = guanine + 5-phospho-alpha-D-ribose 1-diphosphate [RHEA:25424]
  IMP + diphosphate = hypoxanthine + 5-phospho-alpha-D-ribose 1-diphosphate [RHEA:17973]
